Organism: Sulfuricystis multivorans J5B, genome GCF_003966565.1 (Betaproteobacteria); 5 of 6 orthologous groups of one pathway present.

- GlnA, Glutamine synthetase (COG0174; EC 6.3.1.2): EL335_RS00965 (WP_126443821.1, 469 aa)
  L-glutamate + NH4(+) + ATP = L-glutamine + ADP + phosphate + H(+)
- GltB1, Glutamate synthase domain 1 (COG0067; EC 1.4.1.13): EL335_RS02340 (WP_126444065.1, 1542 aa)
  2 L-glutamate + NADP(+) = L-glutamine + 2-oxoglutarate + NADPH + H(+)
- GltB2, Glutamate synthase domain 2 (COG0069; EC 1.4.1.13): EL335_RS02340 (WP_126444065.1, 1542 aa)
  2 L-glutamate + NADP(+) = L-glutamine + 2-oxoglutarate + NADPH + H(+)
- GltB3, Glutamate synthase domain 3 (COG0070; EC 1.4.1.13): EL335_RS02340 (WP_126444065.1, 1542 aa)
  2 L-glutamate + NADP(+) = L-glutamine + 2-oxoglutarate + NADPH + H(+)
- GltD, NADPH-dependent glutamate synthase small chain (COG0493; EC 1.4.1.13): EL335_RS02345 (WP_126444066.1, 488 aa), EL335_RS08495 (WP_126445940.1, 655 aa), EL335_RS10025 (WP_126446526.1, 539 aa)
  2 L-glutamate + NADP(+) = L-glutamine + 2-oxoglutarate + NADPH + H(+)
Not found in this genome: GdhA (COG0334)

Pathway or system: Glutamine biosynthesis.
